Protein pupylation in Gordonia soli NBRC 108243

Class: Protein modification. Proteins placed by automatic annotation (unreviewed entries).

Other members. Genes: pafA (GS4_33_01010, M0QPV2)
